EMBL GEMs Commensalibacter intestini A911: Threonine and Lysine Metabolism
Organism: Commensalibacter intestini A911
13 reactions and 15 genes.
The model file names no subsystems; reactions are grouped by the subsystem or pathway that their identifiers have in BiGG, VMH, KEGG or MetaCyc, so a group may be only a fragment of its pathway.

reaction | equation | compartment | EC | gene rule | PMID
ASPK: Aspartate kinase | L-Aspartate + ATP <=> 4-Phospho-L-aspartate + ADP | cytosol | 2.7.2.4 | WP_040364435.1 | -
ASAD: Aspartate-semialdehyde dehydrogenase | L-Aspartate 4-semialdehyde + NADP+ + Phosphate <=> 4-Phospho-L-aspartate + H+ + NADPH | cytosol | 1.2.1.11 | WP_040364243.1 | -
ATHRDHr: L-allo-threonine dehydrogenase | L-Allo-threonine + NADP+ <=> L-2-Amino-3-oxobutanoate + H+ + NADPH | cytosol | 1.1.1.381 | WP_008854172.1 or WP_083813316.1 | -
HSDy: Homoserine dehydrogenase (NADPH) | L-Homoserine + NADP+ <=> L-Aspartate 4-semialdehyde + H+ + NADPH | cytosol | 1.1.1.3 | WP_008855064.1 | -
DHDPS: Dihydrodipicolinate synthase | L-Aspartate 4-semialdehyde + Pyruvate => 2,3-Dihydrodipicolinate + H+ + 2 H2O | cytosol | - | WP_008853779.1 or WP_008854637.1 | -
DHDPRy: Dihydrodipicolinate reductase (NADPH) | 2,3-Dihydrodipicolinate + H+ + NADPH => NADP+ + 2,3,4,5-Tetrahydrodipicolinate | cytosol | 1.3.1.26 | WP_008854557.1 | -
THDPS: Tetrahydrodipicolinate succinylase | H2O + Succinyl-CoA + 2,3,4,5-Tetrahydrodipicolinate => CoA + N-Succinyl-2-L-amino-6-oxoheptanedioate | cytosol | 2.3.1.117 | WP_008854035.1 | -
SDPTA: Succinyldiaminopimelate transaminase | 2-Oxoglutarate + N-Succinyl-LL-2,6-diaminoheptanedioate <=> L-Glutamate + N-Succinyl-2-L-amino-6-oxoheptanedioate | cytosol | 2.6.1.17 | WP_040363675.1 | -
HSK: Homoserine kinase | ATP + L-Homoserine => ADP + H+ + O-Phospho-L-homoserine | cytosol | 2.7.1.39 | WP_008853134.1 | -
THRS: Threonine synthase | H2O + O-Phospho-L-homoserine => Phosphate + L-Threonine | cytosol | 4.2.3.1 | WP_008854124.1 | -
SDPDS: Succinyl-diaminopimelate desuccinylase | H2O + N-Succinyl-LL-2,6-diaminoheptanedioate => LL-2,6-Diaminoheptanedioate + Succinate | cytosol | 3.5.1.18 | WP_008854034.1 | -
DAPE: Diaminopimelate epimerase | LL-2,6-Diaminoheptanedioate <=> Meso-2,6-Diaminoheptanedioate | cytosol | 5.1.1.7 | WP_008855028.1 | -
DAPDC: Diaminopimelate decarboxylase | Meso-2,6-Diaminoheptanedioate + H+ => CO2 + L-Lysine | cytosol | 4.1.1.20 | WP_008854012.1 | -